Amino sugar and nucleotide sugar metabolism - Comamonas sp. B21-038
KEGG pathway comb00520
Organism: Comamonas sp. B21-038 (Prokaryotes > Bacteria > Betaproteobacteria > Comamonas)
Genes are placed on KEGG's reference pathway by orthology. The organism may not use every step.
Only part of this genome's gene assignments is listed here.
Class: Metabolism > Glycan biosynthesis and metabolism

## UDP-MurNAc biosynthesis, Fru-6P => UDP-MurNAc (module M00995, complete in this genome)
Step 1: D-Fructose 6-phosphate => D-Glucosamine 6-phosphate. L-Glutamine + D-Fructose 6-phosphate <=> L-Glutamate + D-Glucosamine 6-phosphate (R00768, EC 2.6.1.16). Catalysed by glutamine---fructose-6-phosphate transaminase (isomerizing): glmS (MJ205_16650).
Step 2: D-Glucosamine 6-phosphate <=> alpha-D-Glucosamine 1-phosphate. alpha-D-Glucosamine 1-phosphate <=> D-Glucosamine 6-phosphate (R02060, EC 5.4.2.10). Catalysed by phosphoglucosamine mutase: glmM (MJ205_05910).
Step 3: alpha-D-Glucosamine 1-phosphate => N-Acetyl-alpha-D-glucosamine 1-phosphate. Acetyl-CoA + alpha-D-Glucosamine 1-phosphate <=> CoA + N-Acetyl-alpha-D-glucosamine 1-phosphate (R05332, EC 2.3.1.157). Catalysed by bifunctional UDP-N-acetylglucosamine pyrophosphorylase / glucosamine-1-phosphate N-acetyltransferase: glmU (MJ205_16665).
Step 4: N-Acetyl-alpha-D-glucosamine 1-phosphate => UDP-N-acetyl-alpha-D-glucosamine. UTP + N-Acetyl-alpha-D-glucosamine 1-phosphate <=> Diphosphate + UDP-N-acetyl-alpha-D-glucosamine (R00416, EC 2.7.7.23). Catalysed by bifunctional UDP-N-acetylglucosamine pyrophosphorylase / glucosamine-1-phosphate N-acetyltransferase: glmU.
Step 5: UDP-N-acetyl-alpha-D-glucosamine => UDP-N-acetyl-3-(1-carboxyvinyl)-D-glucosamine. Phosphoenolpyruvate + UDP-N-acetyl-alpha-D-glucosamine <=> UDP-N-acetyl-3-(1-carboxyvinyl)-D-glucosamine + Orthophosphate (R00660, EC 2.5.1.7). Catalysed by UDP-N-acetylglucosamine 1-carboxyvinyltransferase: MJ205_03560.
Step 6: UDP-N-acetyl-3-(1-carboxyvinyl)-D-glucosamine => UDP-N-acetylmuramate. UDP-N-acetylmuramate + NAD+ <=> UDP-N-acetyl-3-(1-carboxyvinyl)-D-glucosamine + NADH + H+ (R03191, EC 1.3.1.98). Catalysed by UDP-N-acetylmuramate dehydrogenase: murB (MJ205_09900). Alternatively: UDP-N-acetylmuramate + NADP+ <=> UDP-N-acetyl-3-(1-carboxyvinyl)-D-glucosamine + NADPH + H+ (R03192, EC 1.3.1.98). Catalysed by UDP-N-acetylmuramate dehydrogenase: murB.

## Further reactions
N-Acetylmuramic acid 6-phosphate => N-Acetylmuramate. N-Acetylmuramic acid 6-phosphate + H2O <=> N-Acetylmuramate + Orthophosphate (R11785, EC 3.1.3.105). Catalysed by N-acetyl-D-muramate 6-phosphate phosphatase: gph (MJ205_04760).
D-Glucose 1-phosphate <=> UDP-glucose. UTP + D-Glucose 1-phosphate <=> Diphosphate + UDP-glucose (R00289, EC 2.7.7.9). Catalysed by UTP--glucose-1-phosphate uridylyltransferase: galU (MJ205_04370).
UDP-glucose <=> UDP-alpha-D-galactose (R00291, EC 5.1.3.2). Catalysed by UDP-glucose 4-epimerase: galE (MJ205_00900), galE (MJ205_11080).
UDP-N-acetyl-alpha-D-glucosamine <=> UDP-N-acetyl-D-mannosamine (R00420, EC 5.1.3.14). Catalysed by UDP-N-acetylglucosamine 2-epimerase (non-hydrolysing): wecB (MJ205_20450).
Chitobiose => N-Acetyl-D-glucosamine. Chitobiose + H2O <=> 2 N-Acetyl-D-glucosamine (R00022, EC 3.2.1.52). Catalysed by beta-N-acetylhexosaminidase: nagZ (MJ205_14950).
alpha-D-Glucose 6-phosphate <=> beta-D-Fructose 6-phosphate (R02740, EC 5.3.1.9). Catalysed by glucose-6-phosphate isomerase: pgi (MJ205_16065).
alpha-D-Glucose 6-phosphate <=> D-Fructose 6-phosphate (R13199, EC 5.3.1.9). Catalysed by glucose-6-phosphate isomerase: pgi.
D-Glucose 1-phosphate <=> CDP-glucose. CTP + D-Glucose 1-phosphate <=> Diphosphate + CDP-glucose (R00956, EC 2.7.7.33). Catalysed by glucose-1-phosphate cytidylyltransferase: rfbF (MJ205_02175).
D-Glucose 1-phosphate => dTDP-glucose. dTTP + D-Glucose 1-phosphate <=> Diphosphate + dTDP-glucose (R02328, EC 2.7.7.24). Catalysed by glucose-1-phosphate thymidylyltransferase: rfbA (MJ205_23265).
D-Mannose => D-Mannose 6-phosphate. Protein N(pi)-phospho-L-histidine + D-Mannose <=> Protein histidine + D-Mannose 6-phosphate (R02630, EC 2.7.1.191). Catalysed by mannose PTS system EIIA component: MJ205_21625.

## Modules complete in this genome
UDP-GlcNAc biosynthesis, prokaryotes, Fru-6P => UDP-GlcNAc (M00909)
UDP-MurNAc biosynthesis, Fru-6P => UDP-MurNAc (M00995)
UDP-MurNAc biosynthesis, anhMurNAc => UDP-MurNAc (M00996)
